Multi-process regulation > SnRK1-kinase regulatory system > SnRK1 protein kinase complex > regulatory subunit betagamma
Prasinoderma coloniale, MapMan bin assignment (PLAZA 5.0)

Identifier: 27.3.1.4
Parent bin: Multi-process regulation > SnRK1-kinase regulatory system > SnRK1 protein kinase complex

Genes assigned to this bin (1):
- PRCOL_00002888
